Polypeptide chain elongation in Taylorella asinigenitalis MCE3

Class: Protein biosynthesis. Proteins placed by automatic annotation (unreviewed entries).

Other members. Genes: efp (TASI_0656, G4QAW8)
